Pyridoxine 5'-phosphate biosynthesis in Photobacterium lipolyticum

Class: Cofactor biosynthesis. Proteins placed by automatic annotation (unreviewed entries).

Sub-pathway: pyridoxine 5'-phosphate from D-erythrose 4-phosphate
Step 1 of 5: erythrose-4-phosphate dehydrogenase (EC 1.2.1.72). Genes: epd (C9I89_12915, A0A2T3MXM4)
  D-erythrose 4-phosphate + NAD(+) + H2O = 4-phospho-D-erythronate + NADH + 2 H(+) [RHEA:12056]
Step 2 of 5: 4-phosphoerythronate dehydrogenase (EC 1.1.1.290). Genes: pdxB (C9I89_15930, A0A2T3MV80)
  4-phospho-D-erythronate + NAD(+) = (R)-3-hydroxy-2-oxo-4-phosphooxybutanoate + NADH + H(+) [RHEA:18829]
Step 3 of 5: phosphoserine transaminase (EC 2.6.1.52). Genes: serC (C9I89_01090, A0A2T3N4L4)
  4-(phosphooxy)-L-threonine + 2-oxoglutarate = (R)-3-hydroxy-2-oxo-4-phosphooxybutanoate + L-glutamate [RHEA:16573]
  O-phospho-L-serine + 2-oxoglutarate = 3-phosphooxypyruvate + L-glutamate [RHEA:14329]
Step 4 of 5: 4-hydroxythreonine-4-phosphate dehydrogenase (EC 1.1.1.262). Genes: pdxA (C9I89_20490, A0A2T3MSE8)
  4-(phosphooxy)-L-threonine + NAD(+) = 3-amino-2-oxopropyl phosphate + CO2 + NADH [RHEA:32275]
Step 5 of 5: pyridoxine 5'-phosphate synthase (EC 2.6.99.2). Genes: pdxJ (C9I89_13100, A0A2T3MXJ9)
  3-amino-2-oxopropyl phosphate + 1-deoxy-D-xylulose 5-phosphate = pyridoxine 5'-phosphate + phosphate + 2 H2O + H(+) [RHEA:15265]
